Organism: Micromonas commoda
Source: MapMan bin assignment (PLAZA 5.0)

Component (1):
MCO12G128

Component (1):
MCO07G160

Component (1):
MCO01G056

Component (1):
MCO14G363

Component (1):
MCO12G107

Component (1):
MCO10G192

Component (1):
MCO05G021

MapMan bin: RNA processing > pre-mRNA splicing > U1/U2/U4/U5-associated Sm accessory ribonucleoprotein complex
Identifier: 16.2.2
Parent bin: RNA processing > pre-mRNA splicing
Child terms with annotated genes: RNA processing > pre-mRNA splicing > U1/U2/U4/U5-associated Sm accessory ribonucleoprotein complex > component Sm-B (1); RNA processing > pre-mRNA splicing > U1/U2/U4/U5-associated Sm accessory ribonucleoprotein complex > component Sm-D1 (1); RNA processing > pre-mRNA splicing > U1/U2/U4/U5-associated Sm accessory ribonucleoprotein complex > component Sm-D2 (1); RNA processing > pre-mRNA splicing > U1/U2/U4/U5-associated Sm accessory ribonucleoprotein complex > component Sm-D3 (1); RNA processing > pre-mRNA splicing > U1/U2/U4/U5-associated Sm accessory ribonucleoprotein complex > component Sm-E (1); RNA processing > pre-mRNA splicing > U1/U2/U4/U5-associated Sm accessory ribonucleoprotein complex > component Sm-F (1); RNA processing > pre-mRNA splicing > U1/U2/U4/U5-associated Sm accessory ribonucleoprotein complex > component Sm-G (1)
